Isopentenyl diphosphate biosynthesis via DXP pathway in Deinococcus arcticus

Class: Isoprenoid biosynthesis. Proteins placed by automatic annotation (unreviewed entries).

Sub-pathway: isopentenyl diphosphate from 1-deoxy-D-xylulose 5-phosphate
Step 1 of 6: 1-deoxy-D-xylulose-5-phosphate reductoisomerase (EC 1.1.1.267). Genes: dxr (C8263_04255, A0A2T3WAU4)
  2-C-methyl-D-erythritol 4-phosphate + NADP(+) = 1-deoxy-D-xylulose 5-phosphate + NADPH + H(+) [RHEA:13717]
Step 2 of 6: 2-C-methyl-D-erythritol 4-phosphate cytidylyltransferase (EC 2.7.7.60). Genes: ispD (C8263_12155, A0A2T3W6Q3)
  2-C-methyl-D-erythritol 4-phosphate + CTP + H(+) = 4-CDP-2-C-methyl-D-erythritol + diphosphate [RHEA:13429]
Step 3 of 6: 4-(cytidine 5'-diphospho)-2-C-methyl-D-erythritol kinase (EC 2.7.1.148). Genes: ispE (C8263_12150, A0A2T3W6P9)
  4-CDP-2-C-methyl-D-erythritol + ATP = 4-CDP-2-C-methyl-D-erythritol 2-phosphate + ADP + H(+) [RHEA:18437]
Step 4 of 6: 2-C-methyl-D-erythritol 2,4-cyclodiphosphate synthase (EC 4.6.1.12). Genes: ispF (C8263_12920, A0A2T3W6T9)
  4-CDP-2-C-methyl-D-erythritol 2-phosphate = 2-C-methyl-D-erythritol 2,4-cyclic diphosphate + CMP [RHEA:23864]
Step 5 of 6: (E)-4-hydroxy-3-methylbut-2-enyl-diphosphate synthase (flavodoxin) (EC 1.17.7.3). Genes: ispG (C8263_03420, A0A2T3WCC4)
  (2E)-4-hydroxy-3-methylbut-2-enyl diphosphate + oxidized [flavodoxin] + H2O + 2 H(+) = 2-C-methyl-D-erythritol 2,4-cyclic diphosphate + reduced [flavodoxin] [RHEA:43604]
Step 6 of 6: 4-hydroxy-3-methylbut-2-enyl diphosphate reductase (EC 1.17.7.4). Genes: ispH (C8263_03010, A0A2T3WBQ4)
  isopentenyl diphosphate + 2 oxidized [2Fe-2S]-[ferredoxin] + H2O = (2E)-4-hydroxy-3-methylbut-2-enyl diphosphate + 2 reduced [2Fe-2S]-[ferredoxin] + 2 H(+) [RHEA:24488]
  dimethylallyl diphosphate + 2 oxidized [2Fe-2S]-[ferredoxin] + H2O = (2E)-4-hydroxy-3-methylbut-2-enyl diphosphate + 2 reduced [2Fe-2S]-[ferredoxin] + 2 H(+) [RHEA:24825]
